Ectoine biosynthesis in Clostridium putrefaciens

Class: Amine and polyamine biosynthesis. Proteins placed by automatic annotation (unreviewed entries).

Sub-pathway: L-ectoine from L-aspartate 4-semialdehyde
Step 1 of 3: diaminobutyrate--2-oxoglutarate transaminase (EC 2.6.1.76). Genes: ectB (NCTC9836_01468, A0A381J7D2)
  L-2,4-diaminobutanoate + 2-oxoglutarate = L-aspartate 4-semialdehyde + L-glutamate [RHEA:11160]
